putrescine biosynthesis IV

Organism: Cucumis melo
Source: MuskmelonCyc enzyme list, placed on PMN pathways by enzyme name (computationally predicted pathway/genome database)

Steps:
1. L-arginine + H+ => agmatine + CO2 (EC 4.1.1.19; ARGDECARBOX-RXN; location: periplasm (sensu Gram-negative Bacteria), cytosol)
   enzyme: arginine decarboxylase, biosynthetic, encoded by MELO3C023359.2, MELO3C019214.2, MELO3C017386.2
2. H2O + L-arginine => urea + L-ornithine (EC 3.5.3.1; ARGINASE-RXN)
   enzyme: arginase, encoded by MELO3C022492.2
3. L-ornithine + H+ => putrescine + CO2 (EC 4.1.1.17; ORNDECARBOX-RXN)
   enzyme: ornithine decarboxylase, encoded by MELO3C011335.2
4. agmatine + H2O => putrescine + urea (EC 3.5.3.11; AGMATIN-RXN)
   enzyme: agmatinase, encoded by MELO3C022492.2
   follows step 1

Genes (5): MELO3C023359.2, MELO3C019214.2, MELO3C017386.2, MELO3C022492.2, MELO3C011335.2

Identifier: PWY-6305
Synonyms: putrescine biosynthesis in plants; ODC and ADC putrescine biosynthesis
Pathway class: Putrescine Biosynthesis
Evidence in the reference record: computational

Summary (from the reference record of this pathway):
This pathway produces the polyamine putrescine. This metabolite like other polyamines is cationic and may be involved in interactions with proteins, DNA and RNA molecules. It particpates in the developmental and physiological functions as well as in aiding regulatory processes. In plants polyamines are also known to be stress molecules [PMID 16531054]. The biosynthesis of putrescine in plants occurs via either the ornithine decarboxylase or arginine decarboxylase route, sometimes by both, unlike putrescine biosynthesis in microbes, where either one of these routes are exclusively followed. The pathway depicted here is one where the two routes are connected in plants. In tobacco, putrescine is a precursor of nicotine which is a powerful anti-herbivore toxin. Nicotine is induced by wounding or by elicitation by methyljasmonate treatment. The enzymes of this pathway are recruited during stress and characterized by high transcript accumulation during the stress periods [PMID 15322128]. Polyamines also accumulate in plant organs as conjugates of hydrocinnamate, formed by an amide bond. The polyamines are stored in organs in any one predominant form of the conjugated putrescine [PMID 8660289].
